Organism: Brevibacillus gelatini. Proteins placed by automatic annotation (unreviewed entries).

Sub-pathway: D-glyceraldehyde 3-phosphate and beta-D-fructose 6-phosphate from D-ribose 5-phosphate and D-xylulose 5-phosphate (non-oxidative stage)
Step 2 of 3: transaldolase (EC 2.2.1.2). Genes: fsa (EDM57_00740, A0A3M8BDZ8)
  D-sedoheptulose 7-phosphate + D-glyceraldehyde 3-phosphate = D-erythrose 4-phosphate + beta-D-fructose 6-phosphate [RHEA:17053]

Sub-pathway: D-ribulose 5-phosphate from D-glucose 6-phosphate (oxidative stage)
Step 1 of 3: glucose-6-phosphate dehydrogenase (NADP(+)) (EC 1.1.1.49); glucose-6-phosphate dehydrogenase [NAD(P)(+)] (EC 1.1.1.363). Genes: zwf (EDM57_16800, A0A3M8AU33)
  D-glucose 6-phosphate + NADP(+) = 6-phospho-D-glucono-1,5-lactone + NADPH + H(+) [RHEA:15841]

Pathway: pentose phosphate pathway (carbohydrate degradation) in Brevibacillus gelatini.
